A KEGG organism pathway
Organism: Thermosulfuriphilus ammonigenes (Prokaryotes > Bacteria > Thermodesulfobacteriota > Thermosulfuriphilus)
Genes are placed on KEGG's reference pathway by orthology. The organism may not use every step.

Reaction sequence 1 (genes listed for only part of it)
1. Acetyl-CoA <=> Malonyl-CoA. ATP + Acetyl-CoA + HCO3- <=> ADP + Orthophosphate + Malonyl-CoA (R00742, EC 6.4.1.2). Catalysed by acetyl-CoA carboxylase carboxyl transferase subunit alpha: G4V39_01005.
2. Malonyl-CoA => Malonyl-[acyl-carrier protein]. Malonyl-CoA + Acyl-carrier protein <=> CoA + Malonyl-[acyl-carrier protein] (R01626, EC 2.3.1.39). Catalysed by [acyl-carrier-protein] S-malonyltransferase: fabD (G4V39_06585).
3. From the substrate of step 1: Acetyl-CoA => Acetyl-[acyl-carrier protein]. Reaction R01624. No gene is listed for this step.
4. Acetyl-[acyl-carrier protein] + Malonyl-[acyl-carrier protein] => Acetoacetyl-[acp]. Acetyl-[acyl-carrier protein] + Malonyl-[acyl-carrier protein] <=> Acetoacetyl-[acp] + CO2 + Acyl-carrier protein (R04355, EC 2.3.1.179). Catalysed by 3-oxoacyl-[acyl-carrier-protein] synthase II: fabF (G4V39_07905).
- Alternative to steps 3-4: Acetyl-CoA + Malonyl-[acyl-carrier protein] => Acetoacetyl-[acp]. Acetyl-CoA + Malonyl-[acyl-carrier protein] <=> Acetoacetyl-[acp] + CoA + CO2 (R10707, EC 2.3.1.180). Catalysed by 3-oxoacyl-[acyl-carrier-protein] synthase III: G4V39_07875.

Further reactions
- Acetoacetyl-[acp] <=> (3R)-3-Hydroxybutanoyl-[acyl-carrier protein]. (3R)-3-Hydroxybutanoyl-[acyl-carrier protein] + NADP+ <=> Acetoacetyl-[acp] + NADPH + H+ (R04533, EC 1.1.1.100). Catalysed by 3-oxoacyl-[acyl-carrier protein] reductase: fabG (G4V39_07895).
- (3R)-3-Hydroxybutanoyl-[acyl-carrier protein] <=> But-2-enoyl-[acyl-carrier protein]. (3R)-3-Hydroxybutanoyl-[acyl-carrier protein] <=> But-2-enoyl-[acyl-carrier protein] + H2O (R04428, EC 4.2.1.59). Catalysed by 3-hydroxyacyl-[acyl-carrier-protein] dehydratase: fabZ (G4V39_08850).
- Butyryl-[acp] + Malonyl-[acyl-carrier protein] => 3-Oxohexanoyl-[acp]. Butyryl-[acp] + Malonyl-[acyl-carrier protein] <=> 3-Oxohexanoyl-[acp] + CO2 + Acyl-carrier protein (R04952, EC 2.3.1.179). Catalysed by 3-oxoacyl-[acyl-carrier-protein] synthase II: fabF.
- 3-Oxohexanoyl-[acp] <=> (3R)-3-Hydroxyhexanoyl-[acyl-carrier protein]. (3R)-3-Hydroxyhexanoyl-[acyl-carrier protein] + NADP+ <=> 3-Oxohexanoyl-[acp] + NADPH + H+ (R04953, EC 1.1.1.100). Catalysed by 3-oxoacyl-[acyl-carrier protein] reductase: fabG.
- (3R)-3-Hydroxyhexanoyl-[acyl-carrier protein] <=> trans-Hex-2-enoyl-[acp]. (3R)-3-Hydroxyhexanoyl-[acyl-carrier protein] <=> trans-Hex-2-enoyl-[acp] + H2O (R04954, EC 4.2.1.59). Catalysed by 3-hydroxyacyl-[acyl-carrier-protein] dehydratase: fabZ.
- Hexanoyl-[acp] + Malonyl-[acyl-carrier protein] => 3-Oxooctanoyl-[acp]. Hexanoyl-[acp] + Malonyl-[acyl-carrier protein] <=> 3-Oxooctanoyl-[acp] + CO2 + Acyl-carrier protein (R04957, EC 2.3.1.179). Catalysed by 3-oxoacyl-[acyl-carrier-protein] synthase II: fabF.
- 3-Oxooctanoyl-[acp] <=> (3R)-3-Hydroxyoctanoyl-[acyl-carrier protein]. (3R)-3-Hydroxyoctanoyl-[acyl-carrier protein] + NADP+ <=> 3-Oxooctanoyl-[acp] + NADPH + H+ (R04536, EC 1.1.1.100). Catalysed by 3-oxoacyl-[acyl-carrier protein] reductase: fabG.
- (3R)-3-Hydroxyoctanoyl-[acyl-carrier protein] <=> trans-Oct-2-enoyl-[acp]. (3R)-3-Hydroxyoctanoyl-[acyl-carrier protein] <=> trans-Oct-2-enoyl-[acp] + H2O (R04537, EC 4.2.1.59). Catalysed by 3-hydroxyacyl-[acyl-carrier-protein] dehydratase: fabZ.
- Octanoyl-[acp] + Malonyl-[acyl-carrier protein] => 3-Oxodecanoyl-[acp]. Octanoyl-[acp] + Malonyl-[acyl-carrier protein] <=> 3-Oxodecanoyl-[acp] + CO2 + Acyl-carrier protein (R04960, EC 2.3.1.179). Catalysed by 3-oxoacyl-[acyl-carrier-protein] synthase II: fabF.
- 3-Oxodecanoyl-[acp] <=> (3R)-3-Hydroxydecanoyl-[acyl-carrier protein]. (3R)-3-Hydroxydecanoyl-[acyl-carrier protein] + NADP+ <=> 3-Oxodecanoyl-[acp] + NADPH (R04534, EC 1.1.1.100). Catalysed by 3-oxoacyl-[acyl-carrier protein] reductase: fabG.
- (3R)-3-Hydroxydecanoyl-[acyl-carrier protein] <=> trans-Dec-2-enoyl-[acp]. (3R)-3-Hydroxydecanoyl-[acyl-carrier protein] <=> trans-Dec-2-enoyl-[acp] + H2O (R04535, EC 4.2.1.59). Catalysed by 3-hydroxyacyl-[acyl-carrier-protein] dehydratase: fabZ.
- Decanoyl-[acp] + Malonyl-[acyl-carrier protein] => 3-Oxododecanoyl-[acp]. Decanoyl-[acp] + Malonyl-[acyl-carrier protein] <=> 3-Oxododecanoyl-[acp] + CO2 + Acyl-carrier protein (R04963, EC 2.3.1.179). Catalysed by 3-oxoacyl-[acyl-carrier-protein] synthase II: fabF.
- 3-Oxododecanoyl-[acp] <=> (3R)-3-Hydroxydodecanoyl-[acyl-carrier protein]. (3R)-3-Hydroxydodecanoyl-[acyl-carrier protein] + NADP+ <=> 3-Oxododecanoyl-[acp] + NADPH + H+ (R04964, EC 1.1.1.100). Catalysed by 3-oxoacyl-[acyl-carrier protein] reductase: fabG.
- (3R)-3-Hydroxydodecanoyl-[acyl-carrier protein] <=> trans-Dodec-2-enoyl-[acp]. (3R)-3-Hydroxydodecanoyl-[acyl-carrier protein] <=> trans-Dodec-2-enoyl-[acp] + H2O (R04965, EC 4.2.1.59). Catalysed by 3-hydroxyacyl-[acyl-carrier-protein] dehydratase: fabZ.
- Dodecanoyl-[acyl-carrier protein] + Malonyl-[acyl-carrier protein] => 3-Oxotetradecanoyl-[acp]. Dodecanoyl-[acyl-carrier protein] + Malonyl-[acyl-carrier protein] <=> 3-Oxotetradecanoyl-[acp] + CO2 + Acyl-carrier protein (R04726, EC 2.3.1.179). Catalysed by 3-oxoacyl-[acyl-carrier-protein] synthase II: fabF.
- 3-Oxotetradecanoyl-[acp] <=> (3R)-3-Hydroxytetradecanoyl-[acyl-carrier protein]. (3R)-3-Hydroxytetradecanoyl-[acyl-carrier protein] + NADP+ <=> 3-Oxotetradecanoyl-[acp] + NADPH + H+ (R04566, EC 1.1.1.100). Catalysed by 3-oxoacyl-[acyl-carrier protein] reductase: fabG.
- (3R)-3-Hydroxytetradecanoyl-[acyl-carrier protein] <=> trans-Tetradec-2-enoyl-[acp]. (3R)-3-Hydroxytetradecanoyl-[acyl-carrier protein] <=> trans-Tetradec-2-enoyl-[acp] + H2O (R04568, EC 4.2.1.59). Catalysed by 3-hydroxyacyl-[acyl-carrier-protein] dehydratase: fabZ.
- Tetradecanoyl-[acp] + Malonyl-[acyl-carrier protein] => 3-Oxohexadecanoyl-[acp]. Tetradecanoyl-[acp] + Malonyl-[acyl-carrier protein] <=> 3-Oxohexadecanoyl-[acp] + CO2 + Acyl-carrier protein (R04968, EC 2.3.1.179). Catalysed by 3-oxoacyl-[acyl-carrier-protein] synthase II: fabF.
- 3-Oxohexadecanoyl-[acp] <=> (3R)-3-Hydroxypalmitoyl-[acyl-carrier protein]. (3R)-3-Hydroxypalmitoyl-[acyl-carrier protein] + NADP+ <=> 3-Oxohexadecanoyl-[acp] + NADPH + H+ (R04543, EC 1.1.1.100). Catalysed by 3-oxoacyl-[acyl-carrier protein] reductase: fabG.
- (3R)-3-Hydroxypalmitoyl-[acyl-carrier protein] <=> trans-Hexadec-2-enoyl-[acp]. (3R)-3-Hydroxypalmitoyl-[acyl-carrier protein] <=> trans-Hexadec-2-enoyl-[acp] + H2O (R04544, EC 4.2.1.59). Catalysed by 3-hydroxyacyl-[acyl-carrier-protein] dehydratase: fabZ.
- Hexadecanoic acid => Palmitoyl-CoA. ATP + Hexadecanoic acid + CoA <=> AMP + Palmitoyl-CoA + Diphosphate (R01280, EC 6.2.1.3). Catalysed by long-chain-fatty-acid---CoA ligase: G4V39_04890.
- Acyl-[acyl-carrier protein] + Malonyl-[acyl-carrier protein] => 3-Oxoacyl-[acyl-carrier protein]. Acyl-[acyl-carrier protein] + Malonyl-[acyl-carrier protein] <=> 3-Oxoacyl-[acyl-carrier protein] + CO2 + Acyl-carrier protein (R02768, EC 2.3.1.179). Catalysed by 3-oxoacyl-[acyl-carrier-protein] synthase II: fabF.
- 3-Oxoacyl-[acyl-carrier protein] <=> (3R)-3-Hydroxyacyl-[acyl-carrier protein]. (3R)-3-Hydroxyacyl-[acyl-carrier protein] + NADP+ <=> 3-Oxoacyl-[acyl-carrier protein] + NADPH + H+ (R02767, EC 1.1.1.100). Catalysed by 3-oxoacyl-[acyl-carrier protein] reductase: fabG.
- (3R)-3-Hydroxyacyl-[acyl-carrier protein] <=> trans-2,3-Dehydroacyl-[acyl-carrier protein]. (3R)-3-Hydroxyacyl-[acyl-carrier protein] <=> trans-2,3-Dehydroacyl-[acyl-carrier protein] + H2O (R10208, EC 4.2.1.59). Catalysed by 3-hydroxyacyl-[acyl-carrier-protein] dehydratase: fabZ.
- Hexadecanoyl-[acp] + Malonyl-[acyl-carrier protein] => 3-Oxostearoyl-[acp]. Hexadecanoyl-[acp] + Malonyl-[acyl-carrier protein] <=> 3-Oxostearoyl-[acp] + Acyl-carrier protein + CO2 (R07762, EC 2.3.1.179). Catalysed by 3-oxoacyl-[acyl-carrier-protein] synthase II: fabF.
- 3-Oxostearoyl-[acp] <=> (3R)-3-Hydroxyoctadecanoyl-[acyl-carrier protein]. 3-Oxostearoyl-[acp] + NADPH + H+ <=> (3R)-3-Hydroxyoctadecanoyl-[acyl-carrier protein] + NADP+ (R07763, EC 1.1.1.100). Catalysed by 3-oxoacyl-[acyl-carrier protein] reductase: fabG.
- (3R)-3-Hydroxyoctadecanoyl-[acyl-carrier protein] <=> (2E)-Octadecenoyl-[acp]. (3R)-3-Hydroxyoctadecanoyl-[acyl-carrier protein] <=> (2E)-Octadecenoyl-[acp] + H2O (R07764, EC 2.3.1.-, 4.2.1.-). Catalysed by 3-hydroxyacyl-[acyl-carrier-protein] dehydratase: fabZ.
- Long-chain fatty acid => Long-chain acyl-CoA. ATP + Long-chain fatty acid + CoA <=> AMP + Diphosphate + Long-chain acyl-CoA (R00390, EC 6.2.1.3). Catalysed by long-chain-fatty-acid---CoA ligase: G4V39_04890.

Other genes on the map
- acpP (G4V39_07900): acyl carrier protein [K02078]

The pathway described above: Fatty acid biosynthesis - Thermosulfuriphilus ammonigenes
KEGG pathway tav00061
Class: Metabolism > Lipid metabolism

Modules complete in this genome
- beta-Oxidation, acyl-CoA synthesis (M00086)
